EMBL GEMs Halobacteroides halobius DSM 5150: Alternate Carbon Metabolism
Organism: Halobacteroides halobius DSM 5150
66 reactions and 58 genes.
The model file names no subsystems; reactions are grouped by the subsystem or pathway that their identifiers have in BiGG, VMH, KEGG or MetaCyc, so a group may be only a fragment of its pathway.

1. S-Propane-1,2-diol facilitated transport (12PPDt)
   (S)-Propane-1,2-diol [extracellular space] ⇌ (S)-Propane-1,2-diol [cytosol]
   Genes: WP_015327657.1

2. Arabinose-5-phosphate isomerase (A5PISO), EC 5.3.1.13
   D-Ribulose 5-phosphate ⇌ D-Arabinose 5-phosphate  (cytosol)
   Genes: WP_015328005.1

3. Alcohol dehydrogenase (butanol) (ALCD4), EC 1.1.1, 1.1.1.-
   NAD+ + Butanol ⇌ Butanal + H+ + NADH  (cytosol)
   Genes: WP_015326713.1

4. Allantoate amidohydrolase (ALLTAMH), EC 3.5.3.9
   Allantoate + 2 H+ + 2 H2O → CO2 + 2 Ammonium + (-)-Ureidoglycolate  (cytosol)

5. N-acetyl-D-mannosamine kinase (AMANK), EC 2.7.1.60
   N-Acetyl-D-mannosamine + ATP → N-Acetyl-D-mannosamine 6-phosphate + ADP + H+  (cytosol)
   Genes: WP_015327722.1

6. N-acetylmannosamine 6-phosphate epimerase (AMANAPEr), EC 5.1.3.9
   N-Acetyl-D-mannosamine 6-phosphate ⇌ N-Acetyl-D-glucosamine 6-phosphate  (cytosol)

7. N-acetylglucosamine-6-phosphate deacetylase (AGDC), EC 3.5.1.25
   N-Acetyl-D-glucosamine 6-phosphate + H2O → Acetate + D-Glucosamine 6-phosphate  (cytosol)
   Genes: WP_015326489.1

8. Glucosamine-6-phosphate deaminase (G6PDA), EC 3.5.99.6
   D-Glucosamine 6-phosphate + H2O → D-Fructose 6-phosphate + Ammonium  (cytosol)
   Genes: WP_015326488.1

9. Mannitol-1-phosphate 5-dehydrogenase (M1PD), EC 1.1.1.17
   D-Mannitol 1-phosphate + NAD+ ⇌ D-Fructose 6-phosphate + H+ + NADH  (cytosol)
   Genes: WP_015326017.1 or WP_015327910.1

10. Mannose-6-phosphate isomerase (MAN6PI), EC 5.3.1.8
   D-Mannose 6-phosphate ⇌ D-Fructose 6-phosphate  (cytosol)
   Genes: WP_015327014.1

11. L-fucose isomerase (ARABDI), EC 5.3.1.3
   D Arabinose ⇌ D-Ribulose  (cytosol)
   Genes: WP_015326650.1

12. L-arabinose isomerase (ARAI), EC 5.3.1.4
   L-Arabinose ⇌ L-Ribulose  (cytosol)
   Genes: WP_015327396.1

13. L-ribulokinase (L-ribulose) (RBK_L1), EC 2.7.1.16
   ATP + L-Ribulose → ADP + H+ + L-Ribulose 5-phosphate  (cytosol)
   Genes: WP_015327394.1

14. L-ribulose-phosphate 4-epimerase (RBP4E), EC 5.1.3.4
   L-Ribulose 5-phosphate ⇌ D-Xylulose 5-phosphate  (cytosol)
   Genes: WP_015327395.1

15. 6-phospho-beta-glucosidase (BGLA1)
   H2O + 6pgg c → D-Glucose 6-phosphate + D-Glucose  (cytosol)
   Genes: WP_015326805.1

16. Phosphoglucomutase (PGMT), EC 5.4.2.5
   D-Glucose 1-phosphate ⇌ D-Glucose 6-phosphate  (cytosol)
   Genes: WP_015326018.1 or WP_015327705.1

17. 3,5-cyclic-nucleotide phosphodiesterase (CDGUNPD)
   H2O + Cyclic diguanosine monophosphate → H+ + 5-Phosphoguanylyl(3->5)guanosine  (cytosol)
   Genes: WP_015326568.1 or WP_015326683.1 or WP_015327183.1 or WP_015327550.1

18. Cytidine hydrolase (CYTDH), EC 3.2.2.8
   Cytidine + H2O → Cytosine + D-Ribose  (cytosol)
   Genes: WP_015326840.1

19. 2-dehydro-3-deoxygluconokinase (DDGLK), EC 2.7.1.45
   2-Dehydro-3-deoxy-D-gluconate + ATP → 2-Dehydro-3-deoxy-D-gluconate 6-phosphate + ADP + H+  (cytosol)
   Genes: WP_015328114.1

20. Beta-fructofuranosidase (FFSD), EC 3.2.1.26
   H2O + Sucrose 6-phosphate → D-Fructose + D-Glucose 6-phosphate  (cytosol)
   Genes: WP_015326528.1 or WP_015327360.1

21. Hexokinase (D-fructose:ATP) (HEX7), EC 2.7.1.4
   ATP + D-Fructose → ADP + D-Fructose 6-phosphate + H+  (cytosol)
   Genes: WP_015326525.1 or WP_083882250.1

22. Fructose-1-phosphate kinase (FRUK), EC 2.7.1.56
   ATP + D-Fructose 1-phosphate → ADP + D-Fructose 1,6-bisphosphate + H+  (cytosol)
   Genes: WP_015326455.1 or WP_015328133.1

23. Galactonate dehydratase (GALCTND), EC 4.2.1.6
   D-Galactonate → 2-Dehydro-3-deoxy-D-galactonate + H2O  (cytosol)
   Genes: WP_015328111.1

24. 2-dehydro-3-deoxygalactonokinase (DDGALK), EC 2.7.1.58
   2-Dehydro-3-deoxy-D-galactonate + ATP → 2-Dehydro-3-deoxy-D-galactonate 6-phosphate + ADP + H+  (cytosol)

25. 2-dehydro-3-deoxy-6-phosphogalactonate aldolase (DDPGALA), EC 4.1.2.55
   2-Dehydro-3-deoxy-D-galactonate 6-phosphate ⇌ Glyceraldehyde 3-phosphate + Pyruvate  (cytosol)

26. Tagatose-bisphosphate aldolase (TGBPA), EC 4.1.2.40
   D-Tagatose 1,6-biphosphate ⇌ Dihydroxyacetone phosphate + Glyceraldehyde 3-phosphate  (cytosol)

27. Alkaline phosphatase (ALKP), EC 3.1.3.2
   Dihydroxyacetone phosphate + H2O → Dihydroxyacetone + Phosphate  (cytosol)
   Genes: WP_015325806.1

28. Glycerol-3-phosphate dehydrogenase (NADP) (G3PD2), EC 1.1.1.94
   Glycerol 3-phosphate + NADP+ ⇌ Dihydroxyacetone phosphate + H+ + NADPH  (cytosol)
   Genes: WP_015327245.1

29. A-galactosidase (melibiose) (GALS3), EC 3.2.1.22
   H2O + Melibiose → D-Galactose + D-Glucose  (cytosol)
   Genes: WP_015327719.1 or WP_015328101.1 or WP_015328107.1

30. Galactokinase (GALKr), EC 2.7.1.6
   ATP + D-Galactose ⇌ ADP + Alpha-D-Galactose 1-phosphate + H+  (cytosol)
   Genes: WP_015326998.1

31. Glycerol dehydrogenase (GLYCDx), EC 1.1.1.6
   Glycerol + NAD+ → Dihydroxyacetone + H+ + NADH  (cytosol)
   Genes: WP_015326808.1

32. Glycerol kinase (GLYK), EC 2.7.1.30
   ATP + Glycerol → ADP + Glycerol 3-phosphate + H+  (cytosol)
   Genes: WP_015327656.1

33. Hexokinase (D-mannose:ATP) (HEX4), EC 2.7.1.7
   ATP + D-Mannose → ADP + H+ + D-Mannose 6-phosphate  (cytosol)

34. Phosphomannomutase (PMANM), EC 5.4.2.8
   D-Mannose 1-phosphate ⇌ D-Mannose 6-phosphate  (cytosol)
   Genes: WP_015325857.1

35. Hydroxypyruvate reductase (NADH) (HPYRRx), EC 1.1.1.81
   H+ + Hydroxypyruvate + NADH → (R)-Glycerate + NAD+  (cytosol)
   Genes: WP_015328115.1

36. Ketoinositol reductase (INOSR)
   Myo-Inositol + NADP+ ⇌ H+ + NADPH + 2-Inosose  (cytosol)
   Genes: WP_015328091.1

37. B-galactosidase (LACZ), EC 3.2.1.23
   H2O + Lactose → D-Galactose + D-Glucose  (cytosol)
   Genes: WP_015326004.1 or WP_015326985.1 or WP_015326995.1

38. B-galactosidase (LACZpp), EC 3.2.1.23
   H2O + Lactose → D-Galactose + D-Glucose  (periplasm)
   Genes: WP_015326004.1

39. Lactaldehyde dehydrogenase (LCADi), EC 1.2.1.22
   H2O + L-Lactaldehyde + NAD+ → 2 H+ + L-Lactate + NADH  (cytosol)
   Genes: WP_015326713.1

40. 2-methylcitrate dehydratase (MCITD), EC 4.2.1.79
   2-Methylcitrate → Cis-2-Methylaconitate + H2O  (cytosol)

41. 2-methylisocitrate dehydratase (MICITDr), EC 4.2.1.99
   Cis-2-Methylaconitate + H2O ⇌ Methylisocitrate  (cytosol)
   Genes: WP_015326050.1

42. 2-Oxobutanoate formate lyase (OBTFL), EC 2.3.1.54
   2-Oxobutanoate + CoA → Formate + Propanoyl-CoA  (cytosol)
   Genes: WP_015328178.1 and WP_015328179.1

43. Pyruvate synthase (POR3b)
   2-Oxobutanoate + CoA + Ferredoxin (oxidized form 4:2) ⇌ CO2 + H+ + Propanoyl-CoA + Ferredoxin (reduced form 4:2)  (cytosol)

44. 3-methyl-2-oxobutanoate dehydrogenase (ferredoxin) (VOR2b)
   3-Methyl-2-oxobutanoate + CoA + Ferredoxin (oxidized form 4:2) ⇌ CO2 + H+ + Isobutyryl-CoA + Ferredoxin (reduced form 4:2)  (cytosol)

45. Phosphate acetyltransferase (PTA2), EC 2.3.1.8
   Phosphate + Propanoyl-CoA → CoA + Propanoyl phosphate  (cytosol)
   Genes: WP_015327094.1

46. Propionate kinase (PPAKr), EC 2.7.2.15
   ADP + Propanoyl phosphate ⇌ ATP + Propionate (n-C3:0)  (cytosol)
   Genes: WP_015327093.1

47. Acetate-CoA ligase (ADP-forming) (ACCOAL), EC 6.2.1.13
   ATP + CoA + Propionate (n-C3:0) → ADP + Phosphate + Propanoyl-CoA  (cytosol)

48. Phosphofructokinase (PFK_2), EC 2.7.1.56
   ATP + D-Tagatose 6-phosphate → ADP + H+ + D-Tagatose 1,6-biphosphate  (cytosol)
   Genes: WP_015326119.1

49. Phosphopentomutase (PPM), EC 5.4.2, 5.4.2.2, 5.4.2.7
   Alpha-D-Ribose 1-phosphate ⇌ Alpha-D-Ribose 5-phosphate  (cytosol)
   Genes: WP_015326281.1

50. Phosphopentomutase 2 (deoxyribose) (PPM2), EC 5.4.2.7
   2-Deoxy-D-ribose 1-phosphate ⇌ 2-Deoxy-D-ribose 5-phosphate  (cytosol)
   Genes: WP_015326281.1

51. Deoxyribose-phosphate aldolase (DRPA), EC 4.1.2.4
   2-Deoxy-D-ribose 5-phosphate → Acetaldehyde + Glyceraldehyde 3-phosphate  (cytosol)
   Genes: WP_015327810.1

52. Sucrose hydrolyzing enzyme (SUCR), EC 3.2.1.48
   H2O + Sucrose → D-Fructose + D-Glucose  (cytosol)
   Genes: WP_015325861.1 or WP_015327360.1

53. Trehalose-6-phosphate hydrolase (TRE6PH), EC 3.2.1.93
   H2O + Alpha,alpha'-Trehalose 6-phosphate → D-Glucose 6-phosphate + D-Glucose  (cytosol)
   Genes: WP_015327807.1

54. UDPglucose 4-epimerase (UDPG4E), EC 5.1.3.2
   UDPglucose ⇌ UDPgalactose  (cytosol)
   Genes: WP_015326946.1 or WP_015326997.1 or WP_015327852.1 or WP_015327975.1

55. Uridine hydrolase (URIH), EC 3.2.2.3
   H2O + Uridine → D-Ribose + Uracil  (cytosol)
   Genes: WP_015326840.1

56. L-xylulokinase (XYLK2), EC 2.7.1.53
   ATP + L-Xylulose → ADP + H+ + L-Xylulose 5-phosphate  (cytosol)

57. L-xylulose 5-phosphate 3-epimerase (X5PL3E), EC 5.1.3.22
   L-Xylulose 5-phosphate → L-Ribulose 5-phosphate  (cytosol)
   Genes: WP_015327395.1

58. Amylomaltase (maltotriose) (AMALT1), EC 2.4.1.25
   Maltose + Maltotriose → D-Glucose + Maltotetraose  (cytosol)
   Genes: WP_015326723.1

59. Amylomaltase (maltotetraose) (AMALT2), EC 2.4.1.25
   Maltose + Maltotetraose → D-Glucose + Maltopentaose  (cytosol)
   Genes: WP_015326723.1

60. Amylomaltase (maltopentaose) (AMALT3), EC 2.4.1.25
   Maltose + Maltopentaose → D-Glucose + Maltohexaose  (cytosol)
   Genes: WP_015326723.1

61. Amylomaltase (maltohexaose) (AMALT4), EC 2.4.1.25
   Maltose + Maltohexaose → D-Glucose + Maltoheptaose  (cytosol)
   Genes: WP_015326723.1

62. Maltodextrin glucosidase (maltoheptaose) (MLTG5), EC 3.2.1.20
   H2O + Maltoheptaose → D-Glucose + Maltohexaose  (cytosol)
   Genes: WP_015325861.1 or WP_015327719.1

63. Maltodextrin glucosidase (maltohexaose) (MLTG4), EC 3.2.1.20
   H2O + Maltohexaose → D-Glucose + Maltopentaose  (cytosol)
   Genes: WP_015325861.1 or WP_015327719.1

64. Maltodextrin glucosidase (maltopentaose) (MLTG3), EC 3.2.1.74
   H2O + Maltopentaose → D-Glucose + Maltotetraose  (cytosol)
   Genes: WP_015325861.1 or WP_015327719.1

65. Maltodextrin glucosidase (maltotetraose) (MLTG2)
   H2O + Maltotetraose → D-Glucose + Maltotriose  (cytosol)
   Genes: WP_015325861.1 or WP_015327719.1

66. Maltodextrin glucosidase (maltotriose) (MLTG1), EC 3.2.1.20
   H2O + Maltotriose → D-Glucose + Maltose  (cytosol)
   Genes: WP_015325861.1 or WP_015327719.1

Genes: WP_015327657.1, WP_015328005.1, WP_015326489.1, WP_015326713.1, WP_015325806.1, WP_015326723.1, WP_015327722.1, WP_015326650.1, WP_015327396.1, WP_015326805.1, WP_015326568.1, WP_015326683.1, WP_015327183.1, WP_015327550.1, WP_015326840.1, WP_015328114.1, WP_015327810.1, WP_015326528.1, WP_015327360.1, WP_015326455.1, WP_015328133.1, WP_015327245.1, WP_015326488.1, WP_015328111.1, WP_015326998.1, WP_015327719.1, WP_015328101.1, WP_015328107.1, WP_015326808.1, WP_015327656.1, WP_015326525.1, WP_083882250.1, WP_015328115.1, WP_015328091.1, WP_015326004.1, WP_015326985.1, WP_015326995.1, WP_015326017.1, WP_015327910.1, WP_015327014.1, WP_015326050.1, WP_015325861.1, WP_015328178.1, WP_015328179.1, WP_015326119.1, WP_015326018.1, WP_015327705.1, WP_015325857.1, WP_015327093.1, WP_015326281.1, WP_015327094.1, WP_015327394.1, WP_015327395.1, WP_015327807.1, WP_015326946.1, WP_015326997.1, WP_015327852.1, WP_015327975.1